# RNA processing > pre-mRNA splicing > U1/U2/U4/U5-associated Sm accessory ribonucleoprotein complex

Organism: Spirodela polyrhiza
Source: MapMan bin assignment (PLAZA 5.0)

RNA processing > pre-mRNA splicing > U1/U2/U4/U5-associated Sm accessory ribonucleoprotein complex > component Sm-B (1):
- Spipo14G0003500

RNA processing > pre-mRNA splicing > U1/U2/U4/U5-associated Sm accessory ribonucleoprotein complex > component Sm-D1 (1):
- Spipo12G0021100

RNA processing > pre-mRNA splicing > U1/U2/U4/U5-associated Sm accessory ribonucleoprotein complex > component Sm-D2 (2):
Spipo3G0033900 Spipo3G0033700

RNA processing > pre-mRNA splicing > U1/U2/U4/U5-associated Sm accessory ribonucleoprotein complex > component Sm-D3 (2):
Spipo11G0045700, Spipo16G0023100

RNA processing > pre-mRNA splicing > U1/U2/U4/U5-associated Sm accessory ribonucleoprotein complex > component Sm-E (1):
- Spipo3G0078800

RNA processing > pre-mRNA splicing > U1/U2/U4/U5-associated Sm accessory ribonucleoprotein complex > component Sm-F (1):
- Spipo8G0024300

RNA processing > pre-mRNA splicing > U1/U2/U4/U5-associated Sm accessory ribonucleoprotein complex > component Sm-G (2):
- Spipo14G0040800
- Spipo25G0018700

Identifier: 16.2.2
Parent bin: RNA processing > pre-mRNA splicing
Child terms with annotated genes: RNA processing > pre-mRNA splicing > U1/U2/U4/U5-associated Sm accessory ribonucleoprotein complex > component Sm-B (1); RNA processing > pre-mRNA splicing > U1/U2/U4/U5-associated Sm accessory ribonucleoprotein complex > component Sm-D1 (1); RNA processing > pre-mRNA splicing > U1/U2/U4/U5-associated Sm accessory ribonucleoprotein complex > component Sm-D2 (2); RNA processing > pre-mRNA splicing > U1/U2/U4/U5-associated Sm accessory ribonucleoprotein complex > component Sm-D3 (2); RNA processing > pre-mRNA splicing > U1/U2/U4/U5-associated Sm accessory ribonucleoprotein complex > component Sm-E (1); RNA processing > pre-mRNA splicing > U1/U2/U4/U5-associated Sm accessory ribonucleoprotein complex > component Sm-F (1); RNA processing > pre-mRNA splicing > U1/U2/U4/U5-associated Sm accessory ribonucleoprotein complex > component Sm-G (2)
